flavonol biosynthesis

Organism: Oryza glaberrima
Source: OglaberrimaCyc enzyme list, placed on PMN pathways by enzyme name (computationally predicted pathway/genome database)

Steps:
1. (+)-dihydrokaempferol + NADPH + dioxygen => (+)-taxifolin + NADP+ + H2O (EC 1.14.13.21; RXN-525)
   enzyme: flavonoid 3'-monooxygenase, encoded by ORGLA07G0223900, ORGLA06G0264200, ORGLA11G0117100, ORGLA10G0045600, ORGLA10G0046200, ORGLA09G0168100, ORGLA09G0134300, ORGLA09G0088800, ORGLA09G0089000, ORGLA09G0089100, ORGLA09G0089200, ORGLA03G0235900, ORGLA09G0023700, ORGLA08G0148800, ORGLA07G0090400, ORGLA10G0161500, ORGLA08G0218500
2. (+)-taxifolin + dioxygen + NADPH + H+ => (+)-dihydromyricetin + NADP+ + H2O (EC 1.14.13; RXN-13718)
   no enzyme is linked to this step in the database
3. (+)-dihydrokaempferol + 2 dioxygen + 2 NADPH + H+ => (+)-dihydromyricetin + 2 NADP+ + 2 H2O (EC 1.14.13.88; RXN-7782)
   no enzyme is linked to this step in the database
4. (+)-dihydromyricetin + 2-oxoglutarate + dioxygen => myricetin + succinate + CO2 + H2O (EC 1.14.20.6; RXN-8450)
   no enzyme is linked to this step in the database
   follows step 2
5. (+)-dihydrokaempferol + 2-oxoglutarate + dioxygen => kaempferol + succinate + CO2 + H2O + H+ (EC 1.14.11.23; RXN1F-93)
   enzyme: Flavonol synthase, encoded by ORGLA02G0292600, ORGLA02G0258000, ORGLA02G0125100, ORGLA06G0046000, ORGLA06G0046100, ORGLA06G0038300, ORGLA01G0300500
6. kaempferol + NADPH + H+ + dioxygen => quercetin + NADP+ + H2O (EC 1.14.13.21; RXN-12510)
   no enzyme is linked to this step in the database
7. (+)-taxifolin + 2-oxoglutarate + dioxygen => quercetin + succinate + CO2 + H2O (EC 1.14.20.6; RXN-527)
   enzyme: Flavonol synthase, encoded by ORGLA02G0292600, ORGLA02G0258000, ORGLA02G0125100, ORGLA06G0046000, ORGLA06G0046100, ORGLA06G0038300, ORGLA01G0300500
   follows step 1

Genes (24): ORGLA07G0223900, ORGLA06G0264200, ORGLA11G0117100, ORGLA10G0045600, ORGLA10G0046200, ORGLA09G0168100, ORGLA09G0134300, ORGLA09G0088800, ORGLA09G0089000, ORGLA09G0089100, ORGLA09G0089200, ORGLA03G0235900, ORGLA09G0023700, ORGLA08G0148800, ORGLA07G0090400, ORGLA10G0161500, ORGLA08G0218500, ORGLA02G0292600, ORGLA02G0258000, ORGLA02G0125100, ORGLA06G0046000, ORGLA06G0046100, ORGLA06G0038300, ORGLA01G0300500

Identifier: PWY-3101
Pathway class: Flavonol Biosynthesis
Linked pathways: (+)-dihydrokaempferol -> syringetin biosynthesis -> flavonoid biosynthesis
Evidence in the reference record: experimental
References: PMID 20357139

Summary (from the reference record of this pathway):
3 major flavonoids have been described from leaves of greenhouse grown Arabidopsis (ecotype Ws): (1) kaempferol-3-O-gentiobioside-7-rhamnoside, (2) kampferol 3-O-β-D-glucopyranoside-7-O-α-L-rhamnopyranoside and (3) kaempferol 3-O-α-L-rhamnopyranoside-7-O-α-L-rhmnopyranoside. The exact sequence of reactions is not known; here, one of the possibilities is given [PMID 10514319]. In seeds, quercetin is the primary flavonol and kaempferol is the main flavonol in whole flowers, discussed in [PMID 9112784].
